One subsystem of EMBL GEMs Sporosarcina psychrophila DSM 6497, a genome-scale metabolic model of Sporosarcina psychrophila DSM 6497: 4 reactions and 4 genes.
The model file names no subsystems; reactions are grouped by the subsystem or pathway that their identifiers have in BiGG, VMH, KEGG or MetaCyc, so a group may be only a fragment of its pathway.

reaction | equation | compartment | EC | gene rule | PMID
DCMP deaminase | DCMP + H+ + H2O <=> DUMP + Ammonium | cytosol | 3.5.4.12 | WP_067208309.1 | -
Pyrimidine-nucleoside phosphorylase (cytosine) | Cytosine + Alpha-D-Ribose 1-phosphate => Cytidine + Phosphate | cytosol | 2.4.2.2 | WP_067210489.1 | -
ITP:cytidine 5'-phosphotransferase | Cytidine + ITP => CMP + H+ + IDP | cytosol | 2.7.1.48 | WP_067208274.1 | -
Uridine kinase (ITP:Uridine) | ITP + Uridine => H+ + IDP + UMP | cytosol | 2.7.1.48 | WP_067206533.1 or WP_067208274.1 | -

Genes: WP_067208309.1, WP_067208274.1, WP_067210489.1, WP_067206533.1

Subsystem: Pyrimidine metabolism